MapMan bin: RNA processing > pre-mRNA splicing > spliceosome-associated non-snRNP MOS4-associated complex (MAC) > associated components > component SYF2
Species: Fragaria vesca
Database: MapMan bin assignment (PLAZA 5.0)
Identifier: 16.2.5.2.7
Parent bin: RNA processing > pre-mRNA splicing > spliceosome-associated non-snRNP MOS4-associated complex (MAC) > associated components

Genes assigned to this bin (1):
- FvH4_2g15441
